Phosphatidylinositol phosphate biosynthesis in Streptoalloteichus hindustanus

Class: Phospholipid metabolism. Proteins placed by automatic annotation (unreviewed entries).

Member. Genes: SAMN05444320_106460 (A0A1M5H9K2)
  a CDP-1,2-diacyl-sn-glycerol + 1D-myo-inositol 3-phosphate = a 1,2-diacyl-sn-glycero-3-phospho-(1D-myo-inositol-3-phosphate) + CMP + H(+) [RHEA:60504]
  1,2-di-(9Z-octadecenoyl)-sn-glycero-3-cytidine-5'-diphosphate + 1D-myo-inositol 3-phosphate = 1,2-di-(9Z-octadecenoyl)-sn-glycero-3-phospho-(1D-myo-inositol-3-phosphate) + CMP + H(+) [RHEA:61216]
